RHOD: predicted functional interactions
Reactome functional interaction network. Organism: Homo sapiens.

- RHOD has a predicted functional interaction (classifier score) with ARHGAP12 (0.92), ARHGAP5 (0.91), ARHGDIA (0.89), ARHGDIB (0.89), ARHGDIG (0.89), CDC42 (0.98), IQGAP1 (0.92), MAP2K1 (0.92), MTOR (0.92), RAP1B (0.90), RHOA (0.95), RHOJ (0.93), RHOQ (0.92), RICTOR (0.89), ROCK1 (0.91), ROCK2 (0.91), SLC9A1 (0.89), STX4 (0.89), TPM1 (0.89).